Ubiquinone and other terpenoid-quinone biosynthesis - Dickeya chrysanthemi
KEGG pathway dze00130
Organism: Dickeya chrysanthemi (Prokaryotes > Bacteria > Enterobacteria > Dickeya)
The steps and any description are KEGG's general ones. This genome's genes are matched to them by orthology.
Only part of this genome's gene assignments is listed here.
Class: Metabolism > Metabolism of cofactors and vitamins

Ubiquinone (UQ), also called coenzyme Q, and plastoquinone (PQ) are electron carriers in oxidative phosphorylation and photosynthesis, respectively. The quinoid nucleus of ubiquinone is derived from the shikimate pathway; 4-hydroxybenzoate is directly formed from chorismate in bacteria, while it can be formed from either chorismate or tyrosine in yeast. The following biosynthesis of terpenoid moiety involves reactions of prenylation, decarboxylation, and three hydroxylations alternating with three methylations. The order of these reactions are somewhat different between bacteria and yeast. Phylloquinone (vitamin K1), menaquinone (vitamin K2), and tocopherol (vitamin E) are fat-soluble vitamins. Phylloquinone is a compound present in all photosynthetic plants serving as a cofactor for photosystem I-mediated electron transport. Menaquinone is an obligatory component of the electron-transfer pathway in bacteria.

## Menaquinone biosynthesis, chorismate (+ polyprenyl-PP) => menaquinol (module M00116, complete in this genome)
(1) Chorismate <=> Isochorismate. Reaction R01717.
(2) Isochorismate => 2-Succinyl-5-enolpyruvyl-6-hydroxy-3-cyclohexene-1-carboxylate. Isochorismate + 2-Oxoglutarate <=> 2-Succinyl-5-enolpyruvyl-6-hydroxy-3-cyclohexene-1-carboxylate + CO2 (R08165, EC 2.2.1.9). Catalysed by 2-succinyl-5-enolpyruvyl-6-hydroxy-3-cyclohexene-1-carboxylate synthase: Dd1591_3014.
(3) 2-Succinyl-5-enolpyruvyl-6-hydroxy-3-cyclohexene-1-carboxylate => (1R,6R)-6-Hydroxy-2-succinylcyclohexa-2,4-diene-1-carboxylate. Reaction R08166.
(4) (1R,6R)-6-Hydroxy-2-succinylcyclohexa-2,4-diene-1-carboxylate => 2-Succinylbenzoate. Reaction R04031.
(5) 2-Succinylbenzoate => 2-Succinylbenzoyl-CoA. ATP + 2-Succinylbenzoate + CoA <=> AMP + Diphosphate + 2-Succinylbenzoyl-CoA (R04030, EC 6.2.1.26). Catalysed by o-succinylbenzoate---CoA ligase: Dd1591_3010.
(6) 2-Succinylbenzoyl-CoA <=> 1,4-Dihydroxy-2-naphthoyl-CoA. 2-Succinylbenzoyl-CoA <=> 1,4-Dihydroxy-2-naphthoyl-CoA + H2O (R07263, EC 4.1.3.36). Catalysed by naphthoate synthase: Dd1591_3012.
(7) 1,4-Dihydroxy-2-naphthoyl-CoA => 1,4-Dihydroxy-2-naphthoate. 1,4-Dihydroxy-2-naphthoyl-CoA + H2O <=> 1,4-Dihydroxy-2-naphthoate + CoA (R07262, EC 3.1.2.28). Catalysed by 1,4-dihydroxy-2-naphthoyl-CoA hydrolase: Dd1591_1314, Dd1591_1692.
(8) 1,4-Dihydroxy-2-naphthoate + all-trans-Polyprenyl diphosphate => Demethylmenaquinol. Reaction R10757.
(9) Demethylmenaquinol => Menaquinol. Demethylmenaquinol + S-Adenosyl-L-methionine <=> Menaquinol + S-Adenosyl-L-homocysteine (R09736, EC 2.1.1.163). Catalysed by demethylmenaquinone methyltransferase / 2-methoxy-6-polyprenyl-1,4-benzoquinol methylase: Dd1591_3915.

## Further reactions
2-Methoxy-6-all-trans-polyprenyl-1,4-benzoquinol => 5-Methoxy-2-methyl-3-(all-trans-polyprenyl)benzene-1,4-diol. S-Adenosyl-L-methionine + 2-Methoxy-6-all-trans-polyprenyl-1,4-benzoquinol <=> S-Adenosyl-L-homocysteine + 5-Methoxy-2-methyl-3-(all-trans-polyprenyl)benzene-1,4-diol (R09737, EC 2.1.1.201). Catalysed by demethylmenaquinone methyltransferase / 2-methoxy-6-polyprenyl-1,4-benzoquinol methylase: Dd1591_3915.
Chorismate <=> 4-Hydroxybenzoate. 4-Hydroxybenzoate + Pyruvate <=> Chorismate (R01302, EC 4.1.3.40). Catalysed by chorismate lyase: Dd1591_3528.
3-(4-Hydroxyphenyl)pyruvate => Homogentisate. 3-(4-Hydroxyphenyl)pyruvate + Oxygen <=> Homogentisate + CO2 (R02521, EC 1.13.11.27). Catalysed by 4-hydroxyphenylpyruvate dioxygenase: Dd1591_4234.
2-Polyprenyl-6-methoxy-1,4-benzoquinone + S-Adenosyl-L-methionine <=> 2-Polyprenyl-3-methyl-6-methoxy-1,4-benzoquinone + S-Adenosyl-L-homocysteine (R08774). Catalysed by demethylmenaquinone methyltransferase / 2-methoxy-6-polyprenyl-1,4-benzoquinol methylase: Dd1591_3915.

## Modules complete in this genome
Menaquinone biosynthesis, chorismate (+ polyprenyl-PP) => menaquinol (M00116)
Ubiquinone biosynthesis, prokaryotes, chorismate (+ polyprenyl-PP) => ubiquinol (M00117)
